Sucrose metabolism in Ralstonia solanacearum IPO1609

Class: Glycan biosynthesis. Proteins placed by automatic annotation (unreviewed entries).

Other members. Genes: scrB (RSIPO_04130, A0A7U7JEG9)
